Organism: Oropetium thomaeum
Source: MapMan bin assignment (PLAZA 5.0)

Components (11):
Ot_Chr10_g16941, Ot_Chr2_g05927, Ot_Chr2_g06561, Ot_Chr2_gn33105, Ot_Chr3_g09896, Ot_Chr3_g18735, Ot_Chr5_g05287, Ot_Chr6_gn36681, Ot_Chr7_g22496, Ot_Chr9_g13718, Ot_Chr9_g13786

MapMan bin: Cellular respiration > tricarboxylic acid cycle > succinate dehydrogenase complex
Identifier: 2.3.6
Parent bin: Cellular respiration > tricarboxylic acid cycle
Child terms with annotated genes: Cellular respiration > tricarboxylic acid cycle > succinate dehydrogenase complex > components (11)
